Organism: Solanum lycopersicum
Source: MapMan bin assignment (MapMan store resource 539)

Class-I glucosidase I (1):
Solyc05g015220

Alpha-1,4-fucosyltransferase (1):
- FUT13 (alpha-1,4-fucosyltransferase)

Class-II glucosidase II heterodimer (2):
gluII LOC101257751

Class-I alpha-mannosidase I (2):
LOC101262322, LOC101264908

Class-II alpha-mannosidase II (1):
LOC101266287

Transferase (1):
LOC101257812

Subgroup 7 (1):
- LOC101259650 (alpha-1,6-mannosyl-glycoprotein 2-beta-N-acetylglucosaminyltransferase)

Beta-1,2-xylosyltransferase (1):
- LOC101253606 (beta-(1,2)-xylosyltransferase)

Alpha-1,3-fucosyltransferase (2):
- LOC101264378 (glycoprotein 3-alpha-L-fucosyltransferase A-like)
- Solyc10g050230

Beta-1,3-galactosyltransferase (1):
LOC101249076

MapMan bin: Protein modification > glycosylation > N-linked glycosylation > complex N-glycan maturation
Identifier: 18.1.1.6
Parent bin: Protein modification > glycosylation > N-linked glycosylation
Child terms with annotated genes: Protein modification > glycosylation > N-linked glycosylation > complex N-glycan maturation > class-I glucosidase I (1); Protein modification > glycosylation > N-linked glycosylation > complex N-glycan maturation > alpha-1,4-fucosyltransferase (1); Protein modification > glycosylation > N-linked glycosylation > complex N-glycan maturation > class-II glucosidase II heterodimer (2); Protein modification > glycosylation > N-linked glycosylation > complex N-glycan maturation > class-I alpha-mannosidase I (2); Protein modification > glycosylation > N-linked glycosylation > complex N-glycan maturation > class-II alpha-mannosidase II (1); Protein modification > glycosylation > N-linked glycosylation > complex N-glycan maturation > N-acetylglucosamine transferase (GnT-I) (1); Protein modification > glycosylation > N-linked glycosylation > complex N-glycan maturation > N-acetylglucosaminyltransferase (GnT-II) (1); Protein modification > glycosylation > N-linked glycosylation > complex N-glycan maturation > beta-1,2-xylosyltransferase (1); Protein modification > glycosylation > N-linked glycosylation > complex N-glycan maturation > alpha-1,3-fucosyltransferase (2); Protein modification > glycosylation > N-linked glycosylation > complex N-glycan maturation > beta-1,3-galactosyltransferase (1)
